Organism: Stutzerimonas degradans. Proteins placed by automatic annotation (unreviewed entries).

Member. Genes: CXK95_16310 (A0A8E2QCQ4)
  apo-[peptidyl-carrier protein] + CoA = holo-[peptidyl-carrier protein] + adenosine 3',5'-bisphosphate + H(+) [RHEA:46228]
  apo-[aryl-carrier protein] + CoA = holo-[aryl-carrier protein] + adenosine 3',5'-bisphosphate + H(+) [RHEA:48404]

Pathway: enterobactin biosynthesis (siderophore biosynthesis) in Stutzerimonas degradans.
